A KEGG organism pathway
Organism: Luteibacter anthropi (Prokaryotes > Bacteria > other Gammaproteobacteria > Luteibacter)
The steps and any description are KEGG's general ones. This genome's genes are matched to them by orthology.

## Reaction sequence 1 (genes listed for only part of it)
1. D-Glyceraldehyde 3-phosphate + Pyruvate <=> 1-Deoxy-D-xylulose 5-phosphate. Pyruvate + D-Glyceraldehyde 3-phosphate <=> 1-Deoxy-D-xylulose 5-phosphate + CO2 (R05636, EC 2.2.1.7). Catalysed by 1-deoxy-D-xylulose-5-phosphate synthase: dxs (KR767_11255).
2. 1-Deoxy-D-xylulose 5-phosphate => 2-C-Methyl-D-erythritol 4-phosphate. 2-C-Methyl-D-erythritol 4-phosphate + NADP+ <=> 1-Deoxy-D-xylulose 5-phosphate + NADPH + H+ (R05688, EC 1.1.1.267). Catalysed by 1-deoxy-D-xylulose-5-phosphate reductoisomerase: KR767_12330.
3. 2-C-Methyl-D-erythritol 4-phosphate => 4-(Cytidine 5'-diphospho)-2-C-methyl-D-erythritol. 2-C-Methyl-D-erythritol 4-phosphate + CTP <=> 4-(Cytidine 5'-diphospho)-2-C-methyl-D-erythritol + Diphosphate (R05633, EC 2.7.7.60). Catalysed by 2-C-methyl-D-erythritol 4-phosphate cytidylyltransferase: ispD (KR767_13690).
4. 4-(Cytidine 5'-diphospho)-2-C-methyl-D-erythritol => 2-Phospho-4-(cytidine 5'-diphospho)-2-C-methyl-D-erythritol. 4-(Cytidine 5'-diphospho)-2-C-methyl-D-erythritol + ATP <=> 2-Phospho-4-(cytidine 5'-diphospho)-2-C-methyl-D-erythritol + ADP (R05634, EC 2.7.1.148). Catalysed by 4-diphosphocytidyl-2-C-methyl-D-erythritol kinase: ispE (KR767_02300).
5. 2-Phospho-4-(cytidine 5'-diphospho)-2-C-methyl-D-erythritol => 2-C-Methyl-D-erythritol 2,4-cyclodiphosphate. 2-Phospho-4-(cytidine 5'-diphospho)-2-C-methyl-D-erythritol <=> 2-C-Methyl-D-erythritol 2,4-cyclodiphosphate + CMP (R05637, EC 4.6.1.12). Catalysed by 2-C-methyl-D-erythritol 2,4-cyclodiphosphate synthase: ispF (KR767_13695).
6. 2-C-Methyl-D-erythritol 2,4-cyclodiphosphate => 1-Hydroxy-2-methyl-2-butenyl 4-diphosphate. 2-C-Methyl-D-erythritol 2,4-cyclodiphosphate + 2 Reduced ferredoxin <=> 1-Hydroxy-2-methyl-2-butenyl 4-diphosphate + H2O + 2 Oxidized ferredoxin (R08689, EC 1.17.7.1). Catalysed by (E)-4-hydroxy-3-methylbut-2-enyl-diphosphate synthase: ispG (KR767_18220). Alternatively: 1-Hydroxy-2-methyl-2-butenyl 4-diphosphate + H2O + Oxidized flavodoxin <=> 2-C-Methyl-D-erythritol 2,4-cyclodiphosphate + Reduced flavodoxin (R10859, EC 1.17.7.3). Catalysed by (E)-4-hydroxy-3-methylbut-2-enyl-diphosphate synthase: ispG.
7. 1-Hydroxy-2-methyl-2-butenyl 4-diphosphate => Isopentenyl diphosphate. 1-Hydroxy-2-methyl-2-butenyl 4-diphosphate + 2 Reduced ferredoxin + 2 H+ <=> Isopentenyl diphosphate + 2 Oxidized ferredoxin + H2O (R05884, EC 1.17.7.4). Catalysed by 4-hydroxy-3-methylbut-2-en-1-yl diphosphate reductase: ispH (KR767_13255).
8. Isopentenyl diphosphate <=> Dimethylallyl diphosphate. Reaction R01123. No gene is listed for this step.

## Reaction sequence 2 (genes listed for only part of it)
1. Dimethylallyl diphosphate + Isopentenyl diphosphate => Geranyl diphosphate. Dimethylallyl diphosphate + Isopentenyl diphosphate <=> Diphosphate + Geranyl diphosphate (R01658, EC 2.5.1.1). Catalysed by farnesyl diphosphate synthase: KR767_01890.
2. Geranyl diphosphate + Isopentenyl diphosphate => trans,trans-Farnesyl diphosphate. Geranyl diphosphate + Isopentenyl diphosphate <=> Diphosphate + trans,trans-Farnesyl diphosphate (R02003, EC 2.5.1.10). Catalysed by farnesyl diphosphate synthase: KR767_01890.
3. trans,trans-Farnesyl diphosphate + Isopentenyl diphosphate => Geranylgeranyl diphosphate. Reaction R02061. No gene is listed for this step.

## Further reactions
  Acetyl-CoA <=> Acetoacetyl-CoA. 2 Acetyl-CoA <=> CoA + Acetoacetyl-CoA (R00238, EC 2.3.1.9). Catalysed by acetyl-CoA C-acetyltransferase: KR767_05930, KR767_20690.
  1-Hydroxy-2-methyl-2-butenyl 4-diphosphate => Dimethylallyl diphosphate. Dimethylallyl diphosphate + 2 Oxidized ferredoxin + H2O <=> 1-Hydroxy-2-methyl-2-butenyl 4-diphosphate + 2 Reduced ferredoxin + 2 H+ (R08210, EC 1.17.7.4). Catalysed by 4-hydroxy-3-methylbut-2-en-1-yl diphosphate reductase: ispH.
  trans,trans-Farnesyl diphosphate => di-trans,poly-cis-Undecaprenyl diphosphate. trans,trans-Farnesyl diphosphate + 8 Isopentenyl diphosphate <=> di-trans,poly-cis-Undecaprenyl diphosphate + 8 Diphosphate (R06447, EC 2.5.1.31). Catalysed by undecaprenyl diphosphate synthase: uppS (KR767_12340).
  trans,trans-Farnesyl diphosphate => all-trans-Octaprenyl diphosphate. trans,trans-Farnesyl diphosphate + 5 Isopentenyl diphosphate <=> all-trans-Octaprenyl diphosphate + 5 Diphosphate (R09248, EC 2.5.1.90). Catalysed by octaprenyl-diphosphate synthase: KR767_10635.

This pathway is Terpenoid backbone biosynthesis - Luteibacter anthropi.
KEGG pathway lanh00900
Class: Metabolism > Metabolism of terpenoids and polyketides
